EMBL GEMs Chromohalobacter salexigens DSM 3043: Purine and Pyrimidine Biosynthesis
Organism: Chromohalobacter salexigens DSM 3043
23 reactions and 22 genes.
The model file names no subsystems; reactions are grouped by the subsystem or pathway that their identifiers have in BiGG, VMH, KEGG or MetaCyc, so a group may be only a fragment of its pathway.

- L-Aspartate + GTP + IMP → N6-(1,2-Dicarboxyethyl)-AMP + GDP + 2 H+ + Phosphate in the cytosol. Adenylosuccinate synthase (EC 6.3.4.4), encoded by CSAL_RS06520 [WP_011506583_1].
- N6-(1,2-Dicarboxyethyl)-AMP ⇌ AMP + Fumarate in the cytosol. Adenylsuccinate lyase (EC 4.3.2.2), encoded by purB [WP_011507739_1].
- (S)-2-[5-Amino-1-(5-phospho-D-ribosyl)imidazole-4-carboxamido]succinate ⇌ 5-Amino-1-(5-Phospho-D-ribosyl)imidazole-4-carboxamide + Fumarate in the cytosol. Adenylosuccinate lyase (EC 4.3.2.2), encoded by purB [WP_011507739_1].
- 10-Formyltetrahydrofolate + 5-Amino-1-(5-Phospho-D-ribosyl)imidazole-4-carboxamide ⇌ 5-Formamido-1-(5-phospho-D-ribosyl)imidazole-4-carboxamide + 5,6,7,8-Tetrahydrofolate in the cytosol. Phosphoribosylaminoimidazolecarboxamide formyltransferase (EC 2.1.2.3), encoded by purH [WP_011507585_1].
- H2O + IMP ⇌ 5-Formamido-1-(5-phospho-D-ribosyl)imidazole-4-carboxamide in the cytosol. IMP cyclohydrolase (EC 3.5.4.10), encoded by purH [WP_011507585_1].
- 10-Formyltetrahydrofolate + N1-(5-Phospho-D-ribosyl)glycinamide ⇌ N2-Formyl-N1-(5-phospho-D-ribosyl)glycinamide + H+ + 5,6,7,8-Tetrahydrofolate in the cytosol. Phosphoribosylglycinamide formyltransferase (EC 2.1.2.2), encoded by purN [WP_011507410_1].
- ATP + N2-Formyl-N1-(5-phospho-D-ribosyl)glycinamide + L-Glutamine + H2O → ADP + 2-(Formamido)-N1-(5-phospho-D-ribosyl)acetamidine + L-Glutamate + H+ + Phosphate in the cytosol. Phosphoribosylformylglycinamidine synthase (EC 6.3.5.3), encoded by purL [WP_011506144_1].
- ATP + 2-(Formamido)-N1-(5-phospho-D-ribosyl)acetamidine → ADP + 5-amino-1-(5-phospho-D-ribosyl)imidazole + 2 H+ + Phosphate in the cytosol. Phosphoribosylaminoimidazole synthase (EC 6.3.3.1), encoded by purM [WP_011507409_1].
- ATP + Aminoimidazole-riboside → ADP + 5-amino-1-(5-phospho-D-ribosyl)imidazole + H+ in the cytosol. Aminoimidazole riboside kinase, no gene assigned.
- L-Aspartate + Carbamoyl phosphate → N-Carbamoyl-L-aspartate + H+ + Phosphate in the cytosol. Aspartate carbamoyltransferase (EC 2.1.3.2), encoded by pyrB [WP_011505373_1].
- (S)-Dihydroorotate + H2O ⇌ N-Carbamoyl-L-aspartate + H+ in the cytosol. Dihydroorotase (EC 3.5.2.3), encoded by CSAL_RS00470 [WP_011505401_1] or pyrC [WP_011508521_1].
- ATP + L-Glutamine + H2O + UTP → ADP + CTP + L-Glutamate + 2 H+ + Phosphate in the cytosol. CTP synthase (glutamine) (EC 6.3.4.2), encoded by pyrG [WP_011505925_1].
- (S)-Dihydroorotate + Ubiquinone-8 → Orotate + Ubiquinol-8 in the cytosol. Dihydoorotic acid dehydrogenase (quinone8), encoded by CSAL_RS06815 [WP_043558117_1].
- Orotidine 5'-phosphate + Diphosphate ⇌ Orotate + 5-Phospho-alpha-D-ribose 1-diphosphate in the cytosol. Orotate phosphoribosyltransferase (EC 2.4.2.10), encoded by pyrE [WP_011508494_1].
- L-Glutamine + H2O + 5-Phospho-alpha-D-ribose 1-diphosphate → L-Glutamate + Diphosphate + 5-Phospho-beta-D-ribosylamine in the cytosol. Glutamine phosphoribosyldiphosphate amidotransferase (EC 2.4.2.14), encoded by purF [WP_011506568_1].
- ATP + Glycine + 5-Phospho-beta-D-ribosylamine ⇌ ADP + N1-(5-Phospho-D-ribosyl)glycinamide + H+ + Phosphate in the cytosol. Phosphoribosylglycinamide synthase (EC 6.3.4.13), encoded by purD [WP_011506212_1].
- (S)-Dihydroorotate + Menaquinone 8 → Menaquinol 8 + Orotate in the cytosol. Dihydroorotic acid (menaquinone-8), encoded by CSAL_RS06815 [WP_043558117_1].
- (S)-Dihydroorotate + O2 → Hydrogen peroxide + Orotate in the cytosol. Dihydoorotic acid dehydrogenase  irreversible (EC 1.3.99.11), encoded by CSAL_RS06815 [WP_043558117_1].
- H2O + IMP + NAD+ → H+ + NADH + Xanthosine 5'-phosphate in the cytosol. IMP dehydrogenase (EC 1.1.1.205), encoded by guaB [WP_011506037_1] or CSAL_RS05015 [WP_011506281_1] or CSAL_RS06375 [WP_011506554_1].
- ATP + Ammonium + Xanthosine 5'-phosphate → AMP + GMP + 2 H+ + Diphosphate in the cytosol. GMP synthase (EC 6.3.5.2), encoded by CSAL_RS02645 [WP_011505821_1].
- ATP + L-Glutamine + H2O + Xanthosine 5'-phosphate → AMP + L-Glutamate + GMP + 2 H+ + Diphosphate in the cytosol. GMP synthase (EC 6.3.5.2), encoded by CSAL_RS02645 [WP_011505821_1] or guaA [WP_011506038_1] or CSAL_RS06015 [WP_011506484_1].
- H+ + Orotidine 5'-phosphate → CO2 + UMP in the cytosol. Orotidine-5'-phosphate decarboxylase (EC 4.1.1.23), encoded by pyrF [WP_011507452_1].
- 5-amino-1-(5-phospho-D-ribosyl)imidazole-4-carboxylate + L-Aspartate + ATP → (S)-2-[5-Amino-1-(5-phospho-D-ribosyl)imidazole-4-carboxamido]succinate + ADP + H+ + Phosphate in the cytosol. Phosphoribosylaminoimidazolesuccinocarboxamide synthase (EC 6.3.2.6), encoded by purC [WP_011508105_1].

Genes: purB, CSAL_RS06520, purH, pyrB, pyrG, CSAL_RS06815, CSAL_RS00470, pyrC, purN, purF, CSAL_RS02645, guaA, CSAL_RS06015, guaB, CSAL_RS05015, CSAL_RS06375, pyrF, pyrE, purD, purM, purC, purL